GMP biosynthesis via salvage pathway in Reinekea thalattae

Class: Purine metabolism. Proteins placed by automatic annotation (unreviewed entries).

Sub-pathway: GMP from guanine
Step 1 of 1: hypoxanthine phosphoribosyltransferase (EC 2.4.2.8); xanthine phosphoribosyltransferase (EC 2.4.2.22). Genes: gpt (FME95_11065, A0A5C8Z4X0)
  IMP + diphosphate = hypoxanthine + 5-phospho-alpha-D-ribose 1-diphosphate [RHEA:17973]
  GMP + diphosphate = guanine + 5-phospho-alpha-D-ribose 1-diphosphate [RHEA:25424]
  XMP + diphosphate = xanthine + 5-phospho-alpha-D-ribose 1-diphosphate [RHEA:10800]
